RNA biosynthesis > RNA polymerase II-dependent transcription > transcription initiation > TFIIh basal transcription factor complex > core module > component SSL2/XPB
Digitaria exilis, MapMan bin assignment (PLAZA 5.0)

Identifier: 15.3.3.5.1.3
Parent bin: RNA biosynthesis > RNA polymerase II-dependent transcription > transcription initiation > TFIIh basal transcription factor complex > core module

Genes assigned to this bin (2):
- Dexi5A01G0023960
- Dexi5B01G0024190
